# RNA processing > RNA modification > thiolation > CTU1-URM1 pathway

Organism: Ananas comosus
Source: MapMan bin assignment (PLAZA 5.0)

RNA processing > RNA modification > thiolation > CTU1-URM1 pathway > mercaptopyruvate sulfurtransferase (MST/RDH) (2):
- Aco008399
- LOC109713209 (thiosulfate/3-mercaptopyruvate sulfurtransferase 2-like)

RNA processing > RNA modification > thiolation > CTU1-URM1 pathway > sulfur carrier protein (URM1) (1):
LOC109707075

RNA processing > RNA modification > thiolation > CTU1-URM1 pathway > adenylyltransferase (CNX5) (1):
- Aco018465

RNA processing > RNA modification > thiolation > CTU1-URM1 pathway > CTU1-CTU2 tRNA thiouridylase complex (2):
- Aco005566
- Aco004916

Identifier: 16.5.5.1
Parent bin: RNA processing > RNA modification > thiolation
Child terms with annotated genes: RNA processing > RNA modification > thiolation > CTU1-URM1 pathway > mercaptopyruvate sulfurtransferase (MST/RDH) (2); RNA processing > RNA modification > thiolation > CTU1-URM1 pathway > sulfur carrier protein (URM1) (1); RNA processing > RNA modification > thiolation > CTU1-URM1 pathway > adenylyltransferase (CNX5) (1); RNA processing > RNA modification > thiolation > CTU1-URM1 pathway > CTU1-CTU2 tRNA thiouridylase complex (2)
